Protein homeostasis > protein quality control > ER Quality Control (ERQC) machinery > BiP chaperone system > ERdj3B-BiP-SDF2 chaperone complex
Triticum aestivum, MapMan bin assignment (PLAZA 5.0)

Identifier: 19.1.1.2.1
Parent bin: Protein homeostasis > protein quality control > ER Quality Control (ERQC) machinery > BiP chaperone system
Child terms with annotated genes: Protein homeostasis > protein quality control > ER Quality Control (ERQC) machinery > BiP chaperone system > ERdj3B-BiP-SDF2 chaperone complex > chaperone component BiP (9); Protein homeostasis > protein quality control > ER Quality Control (ERQC) machinery > BiP chaperone system > ERdj3B-BiP-SDF2 chaperone complex > co-chaperone component ERdj3a (3); Protein homeostasis > protein quality control > ER Quality Control (ERQC) machinery > BiP chaperone system > ERdj3B-BiP-SDF2 chaperone complex > component SDF2 (6)

Protein homeostasis > protein quality control > ER Quality Control (ERQC) machinery > BiP chaperone system > ERdj3B-BiP-SDF2 chaperone complex > chaperone component BiP (9):
LOC123040796, LOC123040814, LOC123115065, LOC123115076, LOC123149034, LOC123157046, LOC123164906, LOC123180708, LOC123180709

Protein homeostasis > protein quality control > ER Quality Control (ERQC) machinery > BiP chaperone system > ERdj3B-BiP-SDF2 chaperone complex > co-chaperone component ERdj3a (3):
- LOC123191989 (dnaJ protein ERDJ3B)
- LOC123113366 (dnaJ protein ERDJ3B)
- LOC123180578 (dnaJ protein ERDJ3B)

Protein homeostasis > protein quality control > ER Quality Control (ERQC) machinery > BiP chaperone system > ERdj3B-BiP-SDF2 chaperone complex > component SDF2 (6):
- LOC123147718 (stromal cell-derived factor 2-like protein)
- LOC123150083 (stromal cell-derived factor 2-like protein)
- LOC123159656 (stromal cell-derived factor 2-like protein)
- LOC123162290 (stromal cell-derived factor 2-like protein)
- LOC123165974 (stromal cell-derived factor 2-like protein)
- LOC123166064 (stromal cell-derived factor 2-like protein)
